L-proline degradation into L-glutamate in Melghirimyces thermohalophilus

Class: Amino-acid degradation. Proteins placed by automatic annotation (unreviewed entries).

Sub-pathway: L-glutamate from L-proline
Step 1 of 2: proline dehydrogenase (EC 1.5.5.2). Genes: SAMN04488112_102122 (A0A1G6I9F3)
  L-proline + a quinone = (S)-1-pyrroline-5-carboxylate + a quinol + H(+) [RHEA:23784]
